L-lysine degradation via saccharopine pathway in Lucilia cuprina

Class: Amino-acid degradation. Proteins placed by automatic annotation (unreviewed entries).

Sub-pathway: glutaryl-CoA from L-lysine
Step 1 of 6: saccharopine dehydrogenase (NAD(+), L-glutamate-forming) (EC 1.5.1.9); saccharopine dehydrogenase (NADP(+), L-lysine-forming) (EC 1.5.1.8). Genes: FF38_02955 (A0A0L0CHU3)
  L-saccharopine + NAD(+) + H2O = (S)-2-amino-6-oxohexanoate + L-glutamate + NADH + H(+) [RHEA:24520]
  L-saccharopine + NADP(+) + H2O = L-lysine + 2-oxoglutarate + NADPH + H(+) [RHEA:19373]
